AGORA2 Clostridium niameyense DSM 100441: Citric acid cycle
Organism: Clostridium niameyense DSM 100441
9 reactions and 10 genes.

1. aconitase (half-reaction A, Citrate hydro-lyase) (ACONTa), EC 4.2.1.3
   Citrate ⇌ cis-Aconitate + Water  (cytosol)
   Genes: BN1711_RS10490

2. aconitase (half-reaction B, Isocitrate hydro-lyase) (ACONTb), EC 4.2.1.3
   cis-Aconitate + Water ⇌ Isocitrate  (cytosol)
   Genes: BN1711_RS10490

3. fumarate reductase (FRD3), EC 1.3.99.1
   2-Demethylmenaquinol 8 + Fumarate → 2-Demethylmenaquinone 8 + Succinate  (cytosol)

4. fumarate reductase (FRD7), EC 1.3.99.1
   Fumarate + Ubiquinol-8 → Ubiquinone-8 + Succinate  (cytosol)

5. Fumarase (FUM), EC 4.2.1.2
   Fumarate + Water ⇌ L-malate  (cytosol)
   Genes: BN1711_RS01370 or BN1711_RS01365

6. Oxaloacetate synthase, reversible (OAASr), EC 2.3.3.1, 2.3.3.3, 4.1.3.7
   Citrate + Coenzyme A + proton ⇌ Acetyl-CoA + Water + Oxaloacetate  (cytosol)
   Genes: BN1711_RS10495

7. phosphoenolpyruvate carboxykinase (PPCKr), EC 4.1.1.49
   ATP + Oxaloacetate ⇌ ADP + Carbon dioxide + Phosphoenolpyruvate  (cytosol)
   Genes: BN1711_RS09235

8. 2-oxoglutarate synthase (rev) (OOR2r), EC 1.2.7.3
   Carbon dioxide + Reduced ferredoxin + Succinyl-CoA ⇌ 2-Oxoglutarate + Coenzyme A + Oxidized ferredoxin + proton  (cytosol)
   Genes: BN1711_RS01455 or BN1711_RS01460 or BN1711_RS01465 or BN1711_RS01470

9. pyruvate carboxylase (PC), EC 6.4.1.1
   ATP + Bicarbonate + Pyruvate → ADP + proton + Oxaloacetate + hydrogenphosphate  (cytosol)
   Genes: BN1711_RS02030

Genes: BN1711_RS10490, BN1711_RS01370, BN1711_RS01365, BN1711_RS10495, BN1711_RS01455, BN1711_RS01460, BN1711_RS01465, BN1711_RS01470, BN1711_RS02030, BN1711_RS09235